Selenocysteinyl-tRNA(Sec) biosynthesis in Fodinibius sediminis

Class: Aminoacyl-tRNA biosynthesis. Proteins placed by automatic annotation (unreviewed entries).

Sub-pathway: L-seryl-tRNA(Sec) from L-serine and tRNA(Sec)
Step 1 of 1: serine--tRNA ligase (EC 6.1.1.11). Genes: serS (SAMN06265218_11271, A0A521DYN6)
  tRNA(Sec) + L-serine + ATP = L-seryl-tRNA(Sec) + AMP + diphosphate + H(+) [RHEA:42580]
  tRNA(Ser) + L-serine + ATP = L-seryl-tRNA(Ser) + AMP + diphosphate + H(+) [RHEA:12292]
